Lysine biosynthesis - Flammeovirga kamogawensis
KEGG pathway fka00300
Organism: Flammeovirga kamogawensis (Prokaryotes > Bacteria > Bacteroidota > Flammeovirga)
The steps and any description are KEGG's general ones. This genome's genes are matched to them by orthology.
Class: Metabolism > Amino acid metabolism

## Lysine biosynthesis, succinyl-DAP pathway, aspartate => lysine (module M00016, partly present)
(1) L-Aspartate => 4-Phospho-L-aspartate. ATP + L-Aspartate <=> ADP + 4-Phospho-L-aspartate (R00480, EC 2.7.2.4). Catalysed by aspartate kinase: KM029_04030, KM029_04155; bifunctional aspartokinase / homoserine dehydrogenase 1: thrA (KM029_11865).
(2) 4-Phospho-L-aspartate => L-Aspartate 4-semialdehyde. L-Aspartate 4-semialdehyde + Orthophosphate + NADP+ <=> 4-Phospho-L-aspartate + NADPH + H+ (R02291, EC 1.2.1.11). Catalysed by aspartate-semialdehyde dehydrogenase: KM029_10220.
(3) L-Aspartate 4-semialdehyde => (2S,4S)-4-Hydroxy-2,3,4,5-tetrahydrodipicolinate. L-Aspartate 4-semialdehyde + Pyruvate <=> (2S,4S)-4-Hydroxy-2,3,4,5-tetrahydrodipicolinate + H2O (R10147, EC 4.3.3.7). Catalysed by 4-hydroxy-tetrahydrodipicolinate synthase: dapA (KM029_04585).
(4) (2S,4S)-4-Hydroxy-2,3,4,5-tetrahydrodipicolinate => 2,3,4,5-Tetrahydrodipicolinate. 2,3,4,5-Tetrahydrodipicolinate + NAD+ + H2O <=> (2S,4S)-4-Hydroxy-2,3,4,5-tetrahydrodipicolinate + NADH + H+ (R04198, EC 1.17.1.8). Catalysed by 4-hydroxy-tetrahydrodipicolinate reductase: dapB (KM029_16920). Alternatively: 2,3,4,5-Tetrahydrodipicolinate + NADP+ + H2O <=> (2S,4S)-4-Hydroxy-2,3,4,5-tetrahydrodipicolinate + NADPH + H+ (R04199, EC 1.17.1.8). Catalysed by 4-hydroxy-tetrahydrodipicolinate reductase: dapB.
(5) 2,3,4,5-Tetrahydrodipicolinate => N-Succinyl-2-L-amino-6-oxoheptanedioate. Succinyl-CoA + 2,3,4,5-Tetrahydrodipicolinate + H2O <=> CoA + N-Succinyl-2-L-amino-6-oxoheptanedioate (R04365, EC 2.3.1.117). Catalysed by 2,3,4,5-tetrahydropyridine-2,6-dicarboxylate N-succinyltransferase: KM029_00595.
(6) N-Succinyl-2-L-amino-6-oxoheptanedioate <=> N-Succinyl-LL-2,6-diaminoheptanedioate. N-Succinyl-LL-2,6-diaminoheptanedioate + 2-Oxoglutarate <=> N-Succinyl-2-L-amino-6-oxoheptanedioate + L-Glutamate (R04475, EC 2.6.1.17). Catalysed by acetylornithine/N-succinyldiaminopimelate aminotransferase: KM029_07610.
(7) N-Succinyl-LL-2,6-diaminoheptanedioate => LL-2,6-Diaminoheptanedioate. Reaction R02734. No gene is listed for this step.
(8) LL-2,6-Diaminoheptanedioate <=> meso-2,6-Diaminoheptanedioate (R02735, EC 5.1.1.7). Catalysed by diaminopimelate epimerase: dapF (KM029_10105).
(9) meso-2,6-Diaminoheptanedioate => L-Lysine. meso-2,6-Diaminoheptanedioate <=> L-Lysine + CO2 (R00451, EC 4.1.1.20). Catalysed by diaminopimelate decarboxylase: lysA (KM029_02160), KM029_15650.

## Further reactions
  meso-2,6-Diaminoheptanedioate => UDP-N-acetylmuramoyl-L-alanyl-gamma-D-glutamyl-meso-2,6-diaminopimelate. ATP + UDP-N-acetylmuramoyl-L-alanyl-D-glutamate + meso-2,6-Diaminoheptanedioate <=> ADP + Orthophosphate + UDP-N-acetylmuramoyl-L-alanyl-gamma-D-glutamyl-meso-2,6-diaminopimelate (R02788, EC 6.3.2.13). Catalysed by UDP-N-acetylmuramoyl-L-alanyl-D-glutamate--2,6-diaminopimelate ligase: KM029_18825.
  UDP-N-acetylmuramoyl-L-alanyl-gamma-D-glutamyl-meso-2,6-diaminopimelate => UDP-N-acetylmuramoyl-L-alanyl-D-glutamyl-6-carboxy-L-lysyl-D-alanyl-D-alanine. ATP + UDP-N-acetylmuramoyl-L-alanyl-gamma-D-glutamyl-meso-2,6-diaminopimelate + D-Alanyl-D-alanine <=> ADP + Orthophosphate + UDP-N-acetylmuramoyl-L-alanyl-D-glutamyl-6-carboxy-L-lysyl-D-alanyl-D-alanine (R04617, EC 6.3.2.10). Catalysed by Alr-MurF fusion protein: KM029_18145; UDP-N-acetylmuramoyl-tripeptide--D-alanyl-D-alanine ligase: murF (KM029_03300).
  L-Homoserine <=> L-Aspartate 4-semialdehyde. L-Homoserine + NAD+ <=> L-Aspartate 4-semialdehyde + NADH + H+ (R01773, EC 1.1.1.3). Catalysed by bifunctional aspartokinase / homoserine dehydrogenase 1: thrA.
  L-Homoserine <=> L-Aspartate 4-semialdehyde. L-Homoserine + NADP+ <=> L-Aspartate 4-semialdehyde + NADPH + H+ (R01775, EC 1.1.1.3). Catalysed by bifunctional aspartokinase / homoserine dehydrogenase 1: thrA.
